# BTN2A1
Organism: Homo sapiens
Evidence: text mining, prediction, high-throughput screens or automatic expansion of pathway diagrams; not curated as such by hand
Identifier: Q7KYR7
Protein name: Butyrophilin subfamily 2 member A1

Text-mined or predicted regulation:
- Transcription factors without a cited paper, each regulates transcription of BTN2A1: CEBPA, ETS1, FOS, FOXA1, HNF4A, STAT1, TAL1, TFAP2C [PAZAR, DoRothEA confidence D]; MYC [RegNetwork, TRED, DoRothEA confidence D]; NFYB [ReMap, DoRothEA confidence D]; RFX5 [ARACNe-GTEx, ENCODE-proximal, HOCOMOCO, ReMap, DoRothEA confidence B]; ZNF263 [ARACNe-GTEx, PAZAR, DoRothEA confidence D]